Organism: Mus musculus
Source: Rat Genome Database disease ontology annotations
Evidence codes: ISO sequence orthology

Genes annotated directly (1):
- Fgfr3 (fibroblast growth factor receptor 3): ISO from ClinVar PMID:10

Disease: Achondroplastic Dwarfism
Identifier: DOID:9008166
Parent terms: is a achondroplasia
